# Cell wall organisation > hemicellulose > heteromannan > biosynthesis > mannan synthase activities > mannan synthase (CSLD)

Organism: Carpinus fangiana
Source: MapMan bin assignment (PLAZA 5.0)

Genes assigned to this bin (6):
- Cfa005400
- Cfa005858
- Cfa012503
- Cfa014884
- Cfa015382
- Cfa016036

Identifier: 21.2.3.1.1.2
Parent bin: Cell wall organisation > hemicellulose > heteromannan > biosynthesis > mannan synthase activities
